Hydrogen sulfide biosynthesis in Halalkalibacter nanhaiisediminis

Class: Sulfur metabolism. Proteins placed by automatic annotation (unreviewed entries).

Sub-pathway: sulfite from sulfate
Step 1 of 3: sulfate adenylyltransferase (EC 2.7.7.4). Genes: sat (IQ10_01214, A0A562QMG2)
  sulfate + ATP + H(+) = adenosine 5'-phosphosulfate + diphosphate [RHEA:18133]
Step 2 of 3: adenylyl-sulfate kinase (EC 2.7.1.25). Genes: cysC (IQ10_01216, A0A562QMB5)
  adenosine 5'-phosphosulfate + ATP = 3'-phosphoadenylyl sulfate + ADP + H(+) [RHEA:24152]

Sub-pathway: hydrogen sulfide from sulfite (NADPH route)
Step 1 of 1: assimilatory sulfite reductase (NADPH) (EC 1.8.1.2). Genes: cysI (IQ10_01501, A0A562QN37)
  hydrogen sulfide + 3 NADP(+) + 3 H2O = sulfite + 3 NADPH + 4 H(+) [RHEA:13801]
